EMBL GEMs Ralstonia solanacearum GMI1000: genome-scale metabolic model of Ralstonia solanacearum GMI1000
Built automatically with CarveMe from the RefSeq genome (Machado et al. 2018, PMID 30192979).

The model has 2008 reactions, 1427 metabolites and 1016 genes. Metabolites by compartment: cytosol 922, periplasm 292, extracellular space 213.
The model file names no subsystems; reactions are grouped by the subsystem or pathway that their identifiers have in BiGG, VMH, KEGG or MetaCyc, so a group may be only a fragment of its pathway.

Subsystems (reactions, genes):
- Exchange and demand reactions: 210, 0
- Transport, Inner Membrane: 182, 112
- Transport, Outer Membrane Porin: 179, 6
- Glycerophospholipid metabolism: 146, 22
- Cofactor and Prosthetic Group Biosynthesis: 139, 132
- Cell Envelope Biosynthesis: 114, 47
- Alternate Carbon Metabolism: 111, 95
- Nucleotide Salvage Pathway: 93, 74
- Transport: 58, 70
- Membrane Lipid Metabolism: 56, 36
- Arginine and proline metabolism: 43, 39
- Lipopolysaccharide Biosynthesis / Recycling: 42, 29
- Inorganic Ion Transport and Metabolism: 42, 32
- Transport, Outer Membrane: 29, 9
- Murein Recycling: 29, 20
- Oxidative Phosphorylation: 25, 39
- PHAs Metabolism: 24, 2
- Transport, extracellular: 24, 12
- Purine and Pyrimidine Biosynthesis: 22, 22
- Glycolysis / Gluconeogenesis: 21, 25
- Tyrosine, Tryptophan, and Phenylalanine Metabolism: 20, 30
- Valine, leucine, and isoleucine metabolism: 19, 17
- Reactions with no subsystem: 17, 15
- Lysine metabolism: 16, 9
- Aromatic Compounds Degradation, B Ketoadipate pathway: 16, 14
- Methionine Metabolism: 16, 16
- Histidine metabolism: 15, 18
- Cysteine Metabolism: 14, 23
- Citric Acid Cycle: 13, 16
- Threonine and Lysine Metabolism: 13, 22
- Pentose phosphate pathway: 12, 12
- Folate Metabolism: 11, 15
- Murein Biosynthesis: 11, 7
- Nitrogen metabolism: 10, 7
- Pyruvate metabolism: 10, 14
- Glycine and Serine Metabolism: 9, 14
- 4 hydroxyphenylacetate catabolism: 8, 6
- Alanine and Aspartate Metabolism: 8, 14
- Carbohydrates and related molecules: 8, 5
- Tyrosine metabolism: 7, 8
- Aromatic Compound degradation: 7, 8
- Lipids: 6, 4
- Vitamins and Cofactor Biosynthesis: 6, 4
- Amino acids and related molecules: 6, 4
- Glutamate metabolism: 6, 7
- Anaplerotic Reactions: 6, 8
- Fatty acid activation: 5, 4
- NAD Metabolism: 5, 4
- Methylglyoxal Metabolism: 4, 7
- Putative Transporters: 4, 3
- Valine, leucine and isoleucine degradation: 4, 4
- Membrane Metabolism: 4, 2
- Glycine, serine, alanine, and threonine metabolism: 4, 5
- Glycolysis: 3, 4
- Aromatic Acid Breakdown: 3, 5
- Fatty Acid Degradation: 3, 7
- Nucleotides and nucleic acids: 3, 3
- Lysine biosynthesis: 3, 2
- Sulfur metabolism: 3, 2
- Other Amino Acid Metabolism: 3, 5
- Energy Metabolism: 3, 2
- Central Metabolism: 3, 7
- Glyoxylate Metabolism: 3, 3
- Glyoxylate and dicarboxylate metabolism: 3, 5
- Propanoate metabolism: 2, 3
- Purine synthesis: 2, 1
- TCA cycle: 2, 2
- Pyrimidine metabolism: 2, 2
- Purine metabolism: 2, 2
- Glycerolipid metabolism: 2, 2
- Riboflavin metabolism: 2, 2
- Fructose and mannose metabolism: 2, 2
- Glutathione metabolism: 2, 2
- Biomass and maintenance functions: 2, 4
- Gluconeogenesis: 2, 2
- Respiration: 2, 2
- Benzoate degradation: 1, 2
- Aminosugars metabolism: 1, 0
- Pyruvate Met: 1, 1
- Coenzymes and prosthetic groups: 1, 0
- Purine metabolism (De novo): 1, 2
- Stickland Reaction: 1, 1
- Redox Metabolism: 1, 3
- Urea cycle/amino group metabolism: 1, 1
- Alternate Carbon and Nitrogen source, Amines and Polyamines Metabolism: 1, 0
- Cellulose Metabolism: 1, 0
- Phenylacetyl-CoA pathway: 1, 4
- Tetrahydrobiopterin: 1, 1
- Methane metabolism: 1, 2
- Galactose metabolism: 1, 0
- Calvin cycle/Pentose phosphate pathway: 1, 1
- Butanoate metabolism: 1, 2
- Terpenoid backbone biosynthesis: 1, 1
- Citrate cycle (TCA cycle): 1, 1
- Nucleotide Metabolism: 1, 1
- Polyprenyl Metabolism: 1, 1
- Photosynthesis: 1, 1
- 1 2 Propanediol Catabolism: 1, 1
- Inositol Metabolism: 1, 1
- Other: 1, 0
- Amino Acid Metabolism: 1, 2
- Phenylalanine metabolism: 1, 5
- Homogentisate Pathway: 1, 1
- Fatty Acid Metabolism: 1, 1
- Vitamin B6 metabolism: 1, 2
- Pyridoxine Metabolism: 1, 1
- Raffinose Metabolism: 1, 1
- Alternate Carbon source: 1, 0
- Nucleotides: 1, 2
- Secondary transporters: 1, 0
- Glycine, serine and threonine metabolism: 1, 1
- Oxidoreduction of electron transfer metabolites: 1, 1
- Lipopolysaccharide biosynthesis: 1, 1
- Cofactor and Prosthetic Group Metabolism: 1, 4
- Starch and sucrose metabolism: 1, 1
- Tryptophan metabolism: 1, 3
- UREA CYCLE: 1, 7
- Transport, ABC system: 1, 5

Biomass reaction Biomass reaction: 0.000215957 10-Formyltetrahydrofolate + 0.497466 L-Alanine + 0.000215957 S-Adenosyl-L-methionine + 0.286451 L-Arginine + 0.233442 L-Asparagine + 0.233442 L-Aspartate + 52.4155 ATP + 0.00504062 Calcium + 0.00504062 Chloride + 0.000557809 Coenzyme A + 9.68419e-05 Co2+ + 0.129292 CTP + 0.000686609 Cu2+ + 0.0886878 L-Cysteine + 0.0253397 DATP + 0.0261638 DCTP + 0.0261638 DGTP + 0.0253397 DTTP + 0.000215957 Flavin adenine dinucleotide oxidized + 0.00650293 Fe2+ + 0.00756142 Fe3+ + 0.254849 L-Glutamine + 0.254849 L-Glutamate + 0.59329 Glycine + 0.208303 GTP + 47.0666 H2O + 0.0917461 L-Histidine + 0.281354 L-Isoleucine + 0.189029 Potassium + 0.436303 L-Leucine + 0.332324 L-Lysine + 0.148832 L-Methionine + 0.00840103 Magnesium + 0.000215957 5,10-Methylenetetrahydrofolate + 0.000669178 Mn2+ + 9.68419e-05 Menaquinol 8 + 0.00177318 Nicotinamide adenine dinucleotide + 0.000432883 Nicotinamide adenine dinucleotide phosphate + 0.179414 L-Phenylalanine + 0.214074 L-Proline + 0.000215957 Pyridoxal 5'-phosphate + 0.000215957 Riboflavin + 0.208977 L-Serine + 0.004201 Sulfate + 0.000215957 5,6,7,8-Tetrahydrofolate + 0.000215957 Thiamine diphosphate + 0.245675 L-Threonine + 0.0550478 L-Tryptophan + 0.133541 L-Tyrosine + 0.0968419 Undecaprenyl-diphospho-N-acetylmuramoyl-(N-acetylglucosamine)-L-ala-D-glu-meso-2,6-diaminopimeloyl-D-ala-D-ala + 0.139553 UTP + 0.409798 L-Valine + 0.000330231 Zinc => 52.2462 ADP + 52.2462 H+ + 52.242 Phosphate + 0.749462 Diphosphate